Tetrahydrofolate biosynthesis in Bartonella fuyuanensis

Class: Cofactor biosynthesis. Proteins placed by automatic annotation (unreviewed entries).

Sub-pathway: 5,6,7,8-tetrahydrofolate from 7,8-dihydrofolate
Step 1 of 1: dihydrofolate reductase (EC 1.5.1.3). Genes: GGR08_000901 (A0A840E477)
  (6S)-5,6,7,8-tetrahydrofolate + NADP(+) = 7,8-dihydrofolate + NADPH + H(+) [RHEA:15009]

Not placed at a step:
Other members. Genes: GGR08_000196 (A0A840DWK0)
